Phosphatidylcholine biosynthesis in Malus domestica

Class: Phospholipid metabolism. Proteins placed by automatic annotation (unreviewed entries).

Member: phosphatidyl-N-methylethanolamine N-methyltransferase (EC 2.1.1.71). Genes: DVH24_031169 (A0A498HBL2)
  a 1,2-diacyl-sn-glycero-3-phospho-N-methylethanolamine + S-adenosyl-L-methionine = a 1,2-diacyl-sn-glycero-3-phospho-N,N-dimethylethanolamine + S-adenosyl-L-homocysteine + H(+) [RHEA:32735]
  a 1,2-diacyl-sn-glycero-3-phospho-N,N-dimethylethanolamine + S-adenosyl-L-methionine = a 1,2-diacyl-sn-glycero-3-phosphocholine + S-adenosyl-L-homocysteine + H(+) [RHEA:32739]
Other members. Genes: DVH24_038615 (A0A498KA03)
